violdelphin biosynthesis

Organism: Cajanus Cajan
Source: PigeonpeaCyc enzyme list, placed on PMN pathways by enzyme name (computationally predicted pathway/genome database)

Reactions in order:
1. UDP-β-L-rhamnose + delphinidin-3-O-β-D-glucoside => delphinidin 3-rutinoside + UDP + H+ (EC 2.4.1.-; RXN-15350)
   no enzyme is linked to this step in the database
2. delphinidin 3-rutinoside + 1-O-4-hydroxybenzoyl-β-D-glucose => delphinidin 3-O-rutinoside-7-O-glucoside + 4-hydroxybenzoate (EC 2.4.1.-; RXN-15351)
   no enzyme is linked to this step in the database
3. delphinidin 3-O-rutinoside-7-O-glucoside + 1-O-4-hydroxybenzoyl-β-D-glucose => delphinidin 3-O-rutinoside-7-O-(6-O-(p-hydroxybenzoyl)-glucoside) + D-glucopyranose (EC 2.3.1.-; RXN-15352)
   enzyme: delphinidin3-rutinoside 7-glucoside acyltransferase, encoded by CAJAN_36797.1, CAJAN_29724.1
4. delphinidin 3-O-rutinoside-7-O-(6-O-(p-hydroxybenzoyl)-glucoside) + 1-O-4-hydroxybenzoyl-β-D-glucose => delphinidin 3-O-rutinoside-7-O-(6-O-(4-O-(glucosyl)-oxybenzoyl)-glucoside) + 4-hydroxybenzoate + H+ (EC 2.4.1.-; RXN-15353)
   no enzyme is linked to this step in the database
5. delphinidin 3-O-rutinoside-7-O-(6-O-(4-O-(glucosyl)-oxybenzoyl)-glucoside) + 1-O-4-hydroxybenzoyl-β-D-glucose => violdelphin + D-glucopyranose (EC 2.3.1.-; RXN-15354)
   enzyme: delphinidin 3-O-rutinoside-7-O-(6-O-(4-O-(glucosyl)-oxybenzoyl)-glucoside acyltransferase, encoded by CAJAN_36797.1, CAJAN_29724.1

Genes (2): CAJAN_36797.1, CAJAN_29724.1

Identifier: PWY-7458
Pathway class: Anthocyanin Biosynthesis
Linked pathways: delphinidin-3-O-β-D-glucoside -> anthocyanin biosynthesis (delphinidin 3-O-glucoside)
Expected taxonomic range: Magnoliopsida
Expected taxonomic range: Magnoliopsida
References: PMID 19554240, 7763601, 17174991, 12353624, 20971893, 22673029, 24179131

Summary (from the reference record of this pathway):
The occurrence of 7-polyacylated anthocyanins as the main pigments inducing blue color(s) in flowers has been reported from various plant families [PMID 19554240]. Many of them are delphinidin derivatives which have been found in the Campanulaceae family, for instance violdelphin (this pathway) [PMID 7763601], campanin [PMID 7763601] and platyconin but also in the Asteracea family where cinerarin dominates and the Goodeniaceae family with Leschenaultia blue anthocyanin 1 as the principal blue flower pigment [PMID 17174991]. The formation and color depth of the blue hues depend on the developmental stage of the sepals during anthesis [PMID 12353624] or the genetic constitution of the plants which in turn reflects the activation and specificities of the involved enzymes. The formation of delphinidin 3-O-rutinoside from delphinidin-3-O-β-D-glucoside is considered the first committed step in the violdelphin biosynthesis followed by the crucial step of the 7-O-glucosylation of the delphinidin 3-rutinoside to yield delphinidin 3-O-rutinoside-7-O-glucoside [PMID 20971893, 22673029]. The anthocyanin 3,7-diglucosides are also the initial point for the biosynthesis of pigments other than delphinidin derivatives (see cyanidin 3,7-diglucoside polyacylation biosynthesis). The noteworthiness of this pathway is the utilization of one acyl-glucose donor, i.e. 1-O-4-hydroxybenzoyl-β-D-glucose by both glucosyltransferases and acetyltransferases which further furnish the delphinidin 7-O-side chain. The donor provides both glucosyl- and p-hydroxybenzoyl groups and in doing so serves as a zwitter donor in the violdelphin biosynthesis [PMID 24179131]. The two acylation steps in the pathway, i.e. the conversion of delphinidin 3-O-rutinoside-7-O-glucoside to delphinidin 3-O-rutinoside-7-O-(6-O-(p-hydroxybenzoyl)-glucoside) and delphinidin 3-O-rutinoside-7-O-(6-O-(4-O-(glucosyl)-oxybenzoyl)-glucoside) to violdelphin have been demonstrated in crude extracts from sepals of Delphinium grandiflorum. Although the cDNA (SCPL2) for the acyl-glucose dependent anthocyanin glucoside(s) acyltransferase was obtained the expression in an recombinant organism failed but its molecular function could be confirmed in vivo in white Delphinium varieties where the gene was absent [PMID 24179131]. Two cDNA's encoding for the acyl-glucose dependent anthocyanin 7-O-(6-O-(p-hydroxybenzoyl)-glucoside) glucosyltransferase catalyzing the conversion of delphinidin 3-O-rutinoside-7-O-(6-O-(p-hydroxybenzoyl)-glucoside) to delphinidin 3-O-rutinoside-7-O-(6-O-(4-O-(glucosyl)-oxybenzoyl)-glucoside) were also isolated, expressed in E. coli and biochemically identified. Both, glucosyltransferase and acyltransferase were localized to the vacuole which coincides with the localization of violdelphin [PMID 24179131] and the occurrence of other enzymes of the pathway [PMID 20971893, 22673029].
